UMP biosynthesis via de novo pathway in Rhodanobacter fulvus Jip2

Class: Pyrimidine metabolism. Proteins placed by automatic annotation (unreviewed entries).

Sub-pathway: (S)-dihydroorotate from bicarbonate
Step 1 of 3: carbamoyl-phosphate synthase (glutamine-hydrolyzing) (EC 6.3.5.5); glutaminase (EC 3.5.1.2). Genes: carA (UU9_05309, I4VTX9)
  hydrogencarbonate + L-glutamine + 2 ATP + H2O = carbamoyl phosphate + L-glutamate + 2 ADP + phosphate + 2 H(+) [RHEA:18633]
  L-glutamine + H2O = L-glutamate + NH4(+) [RHEA:15889]
Step 1 of 3: carbamoyl-phosphate synthase (glutamine-hydrolyzing) (EC 6.3.5.5); carbamoyl-phosphate synthase (ammonia) (EC 6.3.4.16). Genes: carB (UU9_05314, I4VTY0)
  hydrogencarbonate + L-glutamine + 2 ATP + H2O = carbamoyl phosphate + L-glutamate + 2 ADP + phosphate + 2 H(+) [RHEA:18633]
  hydrogencarbonate + NH4(+) + 2 ATP = carbamoyl phosphate + 2 ADP + phosphate + 2 H(+) [RHEA:18029]
Step 2 of 3: aspartate carbamoyltransferase (EC 2.1.3.2). Genes: pyrB (UU9_01804, I4VZJ7)
  carbamoyl phosphate + L-aspartate = N-carbamoyl-L-aspartate + phosphate + H(+) [RHEA:20013]
Step 3 of 3: dihydroorotase (EC 3.5.2.3). Genes: pyrC (UU9_08897, I4VQN8)
  (S)-dihydroorotate + H2O = N-carbamoyl-L-aspartate + H(+) [RHEA:24296]

Sub-pathway: orotate from (S)-dihydroorotate (quinone route)
Step 1 of 1: dihydroorotate dehydrogenase (quinone) (EC 1.3.5.2). Genes: pyrD (UU9_16501, I4VJ67)
  (S)-dihydroorotate + a quinone = orotate + a quinol [RHEA:30187]

Sub-pathway: UMP from orotate
Step 1 of 2: orotate phosphoribosyltransferase (EC 2.4.2.10). Genes: pyrE (UU9_14700, I4VKW7)
  orotidine 5'-phosphate + diphosphate = orotate + 5-phospho-alpha-D-ribose 1-diphosphate [RHEA:10380]
Step 2 of 2: orotidine-5'-phosphate decarboxylase (EC 4.1.1.23). Genes: pyrF (UU9_16631, I4VJ93)
  orotidine 5'-phosphate + H(+) = UMP + CO2 [RHEA:11596]
